Type I polyketide structures - Streptomyces pactum
KEGG pathway spac01052
Organism: Streptomyces pactum (Prokaryotes > Bacteria > Actinomycetota > Streptomyces)
The steps and any description are KEGG's general ones. This genome's genes are matched to them by orthology.
Class: Metabolism > Metabolism of terpenoids and polyketides

## Genes
* B1H29_34880: short-chain dehydrogenase [K20787]
* B1H29_34925: MGT family glycosyltransferase [K16388]
* B1H29_34915: cytochrome P450 [K16389]
* B1H29_34895: type I polyketide synthase [K16392]
* B1H29_34820: polyketide synthase [K19208]
* B1H29_34825: polyketide synthase [K25145]
